Target: SEPSECS
Organism: Homo sapiens
Evidence: text mining, prediction, high-throughput screens or automatic expansion of pathway diagrams; not curated as such by hand
Identifier: Q9HD40
Protein name: O-phosphoseryl-tRNA(Sec) selenium transferase

Text-mined or predicted regulation:
Transcription factors without a cited paper, each regulates transcription of SEPSECS: CEBPA, CTCF, EGR1, HNF4A, STAT1, TFAP2C [PAZAR, DoRothEA confidence D]